Glycogen biosynthesis in Teichococcus aestuarii

Class: Glycan biosynthesis. Proteins placed by automatic annotation (unreviewed entries).

Other members. Genes: glgB (CR165_01770, A0A2U1V9R3)
